Pathway: Streptomycin biosynthesis - Microbacterium phosphatis
KEGG pathway mphs00521
Organism: Microbacterium phosphatis (Prokaryotes > Bacteria > Actinomycetota > Microbacterium)
The steps and any description are KEGG's general ones. This genome's genes are matched to them by orthology.
Only part of this genome's gene assignments is listed here.
Class: Metabolism > Biosynthesis of other secondary metabolites

[Reactions]
dTDP-glucose => dTDP-4-oxo-6-deoxy-D-glucose. dTDP-glucose <=> dTDP-4-oxo-6-deoxy-D-glucose + H2O (R06513, EC 4.2.1.46). Catalysed by dTDP-glucose 4,6-dehydratase: rfbB (ACOKGD_10860).
D-Glucose 1-phosphate <=> D-Glucose 6-phosphate (R08639, EC 5.4.2.2). Catalysed by phosphoglucomutase: pgm (ACOKGD_14080).
